Protein pupylation in Phycicoccus elongatus Lp2

Class: Protein modification. Proteins placed by automatic annotation (unreviewed entries).

Other members. Genes: pafA (BN10_560054, N0E3J4)
